Organism: Candidatus Methylopumilus planktonicus. Proteins placed by automatic annotation (unreviewed entries).

Sub-pathway: 5-phospho-alpha-D-ribose 1-diphosphate from D-ribose 5-phosphate (route I)
Step 1 of 1: ribose-phosphate diphosphokinase (EC 2.7.6.1). Genes: prs (BN1208_1079, A0A0D6EW75)
  D-ribose 5-phosphate + ATP = 5-phospho-alpha-D-ribose 1-diphosphate + AMP + H(+) [RHEA:15609]

Pathway: 5-phospho-alpha-D-ribose 1-diphosphate biosynthesis (metabolic intermediate biosynthesis) in Candidatus Methylopumilus planktonicus.
